# Chmp5
Organism: Mus musculus (translated from human by orthology)
Evidence: text mining, prediction, high-throughput screens or automatic expansion of pathway diagrams; not curated as such by hand
Identifier: Q9D7S9
Protein name: Charged multivesicular body protein 5

Text-mined or predicted regulation:
- Transcription factors without a cited paper, each regulates transcription of Chmp5: Ctcf [ARACNe-GTEx, PAZAR, DoRothEA confidence D]; E2f1 [PAZAR, DoRothEA confidence D]